MapMan bin: RNA processing > mRNA silencing
Species: Oryza sativa Japonica Group
Database: MapMan bin assignment (MapMan store resource 541)
Identifier: 16.5
Parent bin: RNA processing
Child terms with annotated genes: RNA processing > mRNA silencing > transacting siRNA pathway (11); RNA processing > mRNA silencing > miRNA pathway (48)

RNA processing > mRNA silencing > transacting siRNA pathway (11):
LOC107277028, LOC4323938, LOC4324620, LOC4333232, LOC4333337, LOC4336362, LOC4338690, LOC4346696, LOC4347062, LOC4351724, LOC4351726

RNA processing > mRNA silencing > miRNA pathway (48):
LOC4348920, LOC4346039, LOC4330281, LOC9269093, LOC4342138, LOC4332766, LOC136355971, LOC9267985, LOC4333866, LOC4328935, LOC4344291, LOC4339499, LOC4351312, LOC4337826, LOC4332026, LOC4329353, LOC4327467, LOC9270411, LOC4340510, LOC4351987, LOC4351288, LOC4340493, LOC9269490, LOC4347527, LOC4341077,
LOC112938316, LOC4331253, LOC4331440, LOC4330783, LOC4349575, LOC4339504, LOC4342471, LOC4330806, LOC4325820, LOC9270793, LOC4337228, LOC9268265, LOC4338371, LOC_Os04g59494, LOC4335508, LOC4327169, LOC4338523, LOC4340961, LOC4330691, LOC4349599, LOC4328304, LOC4334469, LOC4348226
